One subsystem of AGORA2 Staphylococcus intermedius NCTC 11048, a genome-scale metabolic model of Staphylococcus intermedius NCTC 11048, version 2.01: 3 reactions and 3 genes.

1. L-arabinitol:NADP oxidoreductase, EC 1.1.1.21
   L-arabinitol + Nicotinamide adenine dinucleotide phosphate <=> L-arabinose + proton + Nicotinamide adenine dinucleotide phosphate - reduced  (cytosol)
   Genes: SINT_RS13930 or SINT_RS06695

2. Rhamnulokinase, EC 2.7.1.5
   ATP + L-xylulose <=> ADP + proton + L-Xylulose 1-phosphate  (cytosol)
   Genes: SINT_RS00190

3. UDPglucoseNAD+ oxidoreductase, EC 1.1.1.22
   Water + 2 Nicotinamide adenine dinucleotide + UDPglucose <=> 3 proton + 2 Nicotinamide adenine dinucleotide - reduced + UDP-D-glucuronate  (cytosol)

Genes: SINT_RS13930, SINT_RS06695, SINT_RS00190

Subsystem: Pentose and glucuronate interconversions